Organism: Vanilla planifolia
Source: MapMan bin assignment (PLAZA 5.0)

Genes assigned to this bin (1):
- HPP92_000346

MapMan bin: Multi-process regulation > circadian clock system > transcriptional CCA1 coregulator (CSU4)
Identifier: 27.1.2
Parent bin: Multi-process regulation > circadian clock system
